L-isoleucine biosynthesis in Brachybacterium aquaticum

Class: Amino-acid biosynthesis. Proteins placed by automatic annotation (unreviewed entries).

Sub-pathway: 2-oxobutanoate from L-threonine
Step 1 of 1: threonine ammonia-lyase (EC 4.3.1.19). Genes: ilvA (HNR70_001975, A0A841AFX5)
  L-threonine = 2-oxobutanoate + NH4(+) [RHEA:22108]

Sub-pathway: 2-oxobutanoate from pyruvate
Step 1 of 3: (R)-citramalate synthase (EC 2.3.3.21). Genes: HNR70_000959 (A0A841A8I7)
  pyruvate + acetyl-CoA + H2O = (3R)-citramalate + CoA + H(+) [RHEA:19045]

Sub-pathway: L-isoleucine from 2-oxobutanoate
Step 1 of 4: acetolactate synthase (EC 2.2.1.6). Genes: HNR70_000954 (A0A841ABZ3), HNR70_000953 (A0A841AD22)
  2 pyruvate + H(+) = (2S)-2-acetolactate + CO2 [RHEA:25249]
Step 2 of 4: ketol-acid reductoisomerase (NADP(+)) (EC 1.1.1.86); ketol-acid reductoisomerase [NAD(P)(+)] (EC 1.1.1.383). Genes: ilvC (HNR70_000955, A0A841ACY8)
  (2R)-2,3-dihydroxy-3-methylbutanoate + NADP(+) = (2S)-2-acetolactate + NADPH + H(+) [RHEA:22068]
  (2R,3R)-2,3-dihydroxy-3-methylpentanoate + NADP(+) = (S)-2-ethyl-2-hydroxy-3-oxobutanoate + NADPH + H(+) [RHEA:13493]
Step 3 of 4: dihydroxy-acid dehydratase (EC 4.2.1.9). Genes: ilvD (HNR70_000949, A0A841A8H7), ilvD (HNR70_001657, A0A841AFE2)
  (2R)-2,3-dihydroxy-3-methylbutanoate = 3-methyl-2-oxobutanoate + H2O [RHEA:24809]
  (2R,3R)-2,3-dihydroxy-3-methylpentanoate = (S)-3-methyl-2-oxopentanoate + H2O [RHEA:27694]
Step 4 of 4: branched-chain-amino-acid transaminase (EC 2.6.1.42). Genes: HNR70_000958 (A0A841ACS2)
  L-isoleucine + 2-oxoglutarate = (S)-3-methyl-2-oxopentanoate + L-glutamate [RHEA:24801]
  L-leucine + 2-oxoglutarate = 4-methyl-2-oxopentanoate + L-glutamate [RHEA:18321]
  L-valine + 2-oxoglutarate = 3-methyl-2-oxobutanoate + L-glutamate [RHEA:24813]
